Lipid metabolism
Lotus japonicus, MapMan bin assignment (PLAZA 5.0)

Identifier: 5
Child terms with annotated genes: Lipid metabolism > fatty acid biosynthesis (129); Lipid metabolism > glycerolipid biosynthesis (95); Lipid metabolism > galactolipid and sulfolipid biosynthesis (14); Lipid metabolism > sphingolipid biosynthesis (33); Lipid metabolism > phytosterol biosynthesis (34); Lipid metabolism > lipid A biosynthesis (6); Lipid metabolism > lipid degradation (118); Lipid metabolism > lipid trafficking (39); Lipid metabolism > lipid droplet-associated activities (23)

Lipid metabolism > fatty acid biosynthesis (129):
- Lj4g0025201
- Lj6g0003175
- Lj1g0027650
- Lj5g0006753
- Lj5g0005733
- Lj3g0000851
- Lj1g0009233
- Lj5g0020856
- Lj5g0003392
- Lj6g0011082
- Lj6g0016605
- Lj1g0012898
- LjContig00318g0000728
- Lj4g0023777
- Lj4g0004408
- Lj6g0020802
- Lj1g0002452
- Lj5g0007920
- Lj2g0020709
- Lj1g0012741
- Lj6g0003188
- Lj5g0003373
- Lj1g0007853
- Lj2g0017167
- Lj1g0001653
- Lj4g0024564
- Lj1g0014616
- Lj4g0011432
- Lj1g0024919
- Lj6g0006950
- Lj1g0004588
- Lj5g0015685
- Lj5g0005487
- Lj6g0024917
- Lj1g0000993
- Lj3g0002001
- Lj5g0022249
- Lj1g0005089
- Lj6g0005905
- LjContig00564g0003972
- Lj1g0015224
- Lj5g0002344
- Lj2g0000294
- Lj6g0022380
- Lj4g0002862
- Lj3g0004579
- Lj6g0018599
- Lj6g0008641
- Lj1g0024013
- Lj1g0022991
- Lj5g0025929
- Lj1g0025699
- Lj3g0021313
- Lj3g0016018
- Lj4g0015414
- Lj5g0002921
- Lj4g0021837
- Lj3g0004191
- Lj4g0014913
- Lj5g0021057
- Lj1g0014848
- Lj3g0027736
- Lj4g0024201
- Lj3g0027974
- Lj4g0004987
- Lj3g0007096
- Lj5g0006527
- Lj6g0005936
- Lj1g0018654
- LjContig00389g0013894
- Lj4g0025587
- Lj6g0021611
- Lj6g0010073
- Lj3g0017434
- Lj1g0012401
- Lj4g0026089
- Lj6g0018590
- LjContig00155g0008093
- Lj6g0017008
- Lj4g0015912
- Lj3g0011341
- Lj5g0012996
- Lj1g0026404
- Lj1g0006204
- Lj4g0010203
- Lj1g0013674
- Lj6g0023203
- Lj3g0024855
- Lj3g0011642
- Lj1g0019263
- Lj2g0022754
- Lj2g0014250
- Lj4g0012905
- Lj5g0011660
- Lj4g0019109
- Lj6g0025502
- Lj6g0000791
- Lj2g0016955
- Lj1g0012093
- Lj1g0016400
- Lj1g0006776
- Lj6g0018199
- Lj4g0025420
- Lj3g0010071
- LjContig00564g0025850
- Lj6g0012984
- Lj6g0015272
- Lj1g0011889
- Lj3g0001349
- Lj2g0009041
- Lj4g0022032
- Lj3g0007458
- Lj6g0003855
- Lj1g0014091
- Lj3g0000149
- Lj6g0003386
- Lj4g0000641
- Lj6g0011891
- Lj5g0005551
- Lj3g0013121
- Lj6g0022420
- Lj6g0017350
- Lj5g0027583
- Lj2g0003962
- Lj4g0003159
- Lj1g0018566
- Lj2g0012271
- Lj4g0013389
- Lj3g0023929

Lipid metabolism > glycerolipid biosynthesis (95):
- Lj1g0003038
- Lj1g0004272
- Lj1g0005823
- Lj1g0008278
- Lj1g0019495
- Lj1g0019905
- Lj1g0021833
- Lj1g0022492
- Lj1g0024680
- Lj1g0025437
- Lj2g0000915
- Lj2g0002324
- Lj2g0003092
- Lj2g0006406
- Lj2g0013424
- Lj2g0020956
- Lj2g0021616
- Lj2g0027123
- Lj3g0000286
- Lj3g0002510
- Lj3g0002915
- Lj3g0003495
- Lj3g0004144
- Lj3g0004614
- Lj3g0008969
- Lj3g0010840
- Lj3g0011590
- Lj3g0011644
- Lj3g0012869
- Lj3g0013595
- Lj3g0013671
- Lj3g0014404
- Lj3g0017358
- Lj3g0018213
- Lj3g0019606
- Lj3g0020577
- Lj3g0021146
- Lj3g0021663
- Lj3g0024961
- Lj3g0025692
- Lj3g0026603
- Lj4g0001140
- Lj4g0001331
- Lj4g0001759
- Lj4g0002498
- Lj4g0005122
- Lj4g0005388
- Lj4g0005771
- Lj4g0006942
- Lj4g0012971
- Lj4g0014107
- Lj4g0014551
- Lj4g0014621
- Lj4g0016141
- Lj4g0017071
- Lj4g0021249
- Lj4g0022955
- Lj4g0023780
- Lj4g0025107
- Lj4g0026383
- Lj4g0026767
- Lj5g0006972
- Lj5g0007455
- Lj5g0010345
- Lj5g0010386
- Lj5g0010985
- Lj5g0012277
- Lj5g0013147
- Lj5g0013345
- Lj5g0022337
- Lj5g0025014
- Lj6g0001917
- Lj6g0005534
- Lj6g0009012
- Lj6g0011030
- Lj6g0011849
- Lj6g0011922
- Lj6g0012077
- Lj6g0013354
- Lj6g0018071
- Lj6g0020636
- Lj6g0021574
- Lj6g0023552
- Lj6g0023559
- Lj6g0024134
- Lj6g0025769
- LjContig00081g0002492
- LjContig00141g0009853
- LjContig00267g0024726
- LjContig00272g0017447
- LjContig00310g0027919
- LjContig00408g0011230
- LjContig00485g0020163
- LjContig00542g0021230
- LjContig00564g0010958

Lipid metabolism > galactolipid and sulfolipid biosynthesis (14):
Lj1g0015112, Lj1g0024724, Lj6g0019628, Lj1g0014486, Lj5g0001643, Lj3g0001695, Lj1g0025902, Lj5g0023694, Lj4g0014664, Lj4g0010917, Lj5g0004848, Lj1g0014660, Lj1g0026013, Lj5g0016391

Lipid metabolism > sphingolipid biosynthesis (33):
- Lj1g0004925
- Lj1g0017378
- Lj1g0028056
- Lj2g0000983
- Lj2g0001823
- Lj2g0006173
- Lj2g0008803
- Lj2g0009416
- Lj2g0016797
- Lj3g0016868
- Lj3g0018618
- Lj3g0026682
- Lj4g0001345
- Lj4g0003083
- Lj4g0003346
- Lj4g0003714
- Lj4g0007629
- Lj4g0009983
- Lj4g0018527
- Lj4g0024659
- Lj5g0002611
- Lj5g0005466
- Lj5g0009598
- Lj5g0012407
- Lj5g0014193
- Lj5g0018018
- Lj6g0001965
- Lj6g0008240
- Lj6g0010258
- Lj6g0010433
- Lj6g0021271
- Lj6g0023183
- LjContig00357g0025877

Lipid metabolism > phytosterol biosynthesis (34):
Lj1g0002188 Lj1g0002250 Lj1g0003564 Lj1g0003710 Lj1g0005192 Lj1g0013310 Lj1g0025110 Lj2g0001704 Lj2g0001774 Lj2g0005054 Lj2g0005253 Lj3g0001696 Lj3g0003975 Lj3g0004407 Lj3g0009715 Lj3g0021053 Lj3g0022575 Lj3g0022719 Lj3g0023959 Lj3g0026980 Lj4g0010169 Lj4g0015730 Lj4g0016075 Lj5g0000259 Lj5g0024627
Lj6g0002476 Lj6g0003176 Lj6g0013717 Lj6g0014800 Lj6g0016582 Lj6g0021650 Lj6g0026599 Lj6g0026630 LjContig00272g0025521

Lipid metabolism > lipid A biosynthesis (6):
Lj1g0010466 Lj2g0017740 Lj2g0022455 Lj3g0013009 Lj5g0006635 Lj6g0002864

Lipid metabolism > lipid degradation (118):
- Lj1g0000780
- Lj1g0002640
- Lj1g0002717
- Lj1g0003543
- Lj1g0006371
- Lj1g0006843
- Lj1g0008857
- Lj1g0011663
- Lj1g0014227
- Lj1g0014708
- Lj1g0015348
- Lj1g0015601
- Lj1g0016370
- Lj1g0016569
- Lj1g0017046
- Lj1g0017381
- Lj1g0017439
- Lj1g0019288
- Lj1g0019472
- Lj1g0019660
- Lj1g0020322
- Lj1g0024643
- Lj1g0025437
- Lj1g0026208
- Lj2g0000236
- Lj2g0001540
- Lj2g0006346
- Lj2g0008448
- Lj2g0009640
- Lj2g0010347
- Lj2g0013252
- Lj2g0013408
- Lj2g0014651
- Lj2g0015828
- Lj2g0016630
- Lj2g0017098
- Lj2g0017950
- Lj2g0019092
- Lj2g0023320
- Lj2g0025776
- Lj2g0027385
- Lj2g0027870
- Lj3g0004436
- Lj3g0004499
- Lj3g0005579
- Lj3g0007770
- Lj3g0008193
- Lj3g0009326
- Lj3g0009901
- Lj3g0013671
- Lj3g0014011
- Lj3g0015370
- Lj3g0015738
- Lj3g0015795
- Lj3g0017087
- Lj3g0018668
- Lj3g0020089
- Lj3g0023785
- Lj3g0024426
- Lj3g0024792
- Lj4g0003773
- Lj4g0005527
- Lj4g0006097
- Lj4g0006508
- Lj4g0006624
- Lj4g0006839
- Lj4g0007078
- Lj4g0007541
- Lj4g0009926
- Lj4g0011403
- Lj4g0011617
- Lj4g0012084
- Lj4g0016308
- Lj4g0025919
- Lj4g0028086
- Lj4g0028142
- Lj5g0002403
- Lj5g0004041
- Lj5g0004348
- Lj5g0008199
- Lj5g0008340
- Lj5g0011033
- Lj5g0011552
- Lj5g0012725
- Lj5g0015075
- Lj5g0023213
- Lj5g0023368
- Lj5g0024104
- Lj5g0024869
- Lj5g0027490
- Lj5g0027760
- Lj5g0028185
- Lj6g0000515
- Lj6g0001020
- Lj6g0001469
- Lj6g0004000
- Lj6g0004736
- Lj6g0007053
- Lj6g0008480
- Lj6g0008583
- Lj6g0009653
- Lj6g0011787
- Lj6g0012924
- Lj6g0014672
- Lj6g0015331
- Lj6g0015878
- Lj6g0016225
- Lj6g0017007
- Lj6g0019427
- Lj6g0021947
- Lj6g0025654
- Lj6g0026349
- LjContig00029g0008860
- LjContig00081g0025518
- LjContig00272g0005901
- LjContig00310g0022930
- LjContig00412g0023796
- LjContig00470g0027621

Lipid metabolism > lipid trafficking (39):
- Lj1g0003764
- Lj1g0006463
- Lj1g0007503
- Lj1g0013431
- Lj1g0016626
- Lj1g0016921
- Lj1g0018008
- Lj1g0020666
- Lj1g0020677
- Lj1g0022025
- Lj1g0024986
- Lj1g0026219
- Lj2g0010204
- Lj2g0015231
- Lj2g0022942
- Lj3g0003296
- Lj3g0004086
- Lj3g0007891
- Lj3g0008833
- Lj3g0012590
- Lj3g0012665
- Lj3g0015673
- Lj3g0015825
- Lj3g0020989
- Lj3g0021724
- Lj3g0022648
- Lj3g0025223
- Lj4g0000682
- Lj4g0017500
- Lj4g0018574
- Lj5g0001802
- Lj5g0003811
- Lj6g0007258
- Lj6g0007904
- Lj6g0008792
- Lj6g0023245
- Lj6g0024524
- LjContig00102g0008055
- LjContig00272g0005832

Lipid metabolism > lipid droplet-associated activities (23):
Lj1g0001254, Lj1g0002121, Lj1g0009666, Lj1g0022824, Lj1g0024785, Lj2g0021390, Lj2g0022213, Lj2g0023158, Lj2g0023502, Lj4g0008195, Lj4g0013589, Lj4g0019200, Lj4g0019300, Lj4g0025167, Lj5g0000097, Lj5g0027732, Lj6g0001795, Lj6g0011839, Lj6g0016825, Lj6g0018793, Lj6g0020497, LjContig00141g0002036, LjContig00222g0013405
